Ubiquinone and other terpenoid-quinone biosynthesis in Parabacteroides sp D13
Subsystem of AGORA2 Parabacteroides sp D13, a genome-scale metabolic model of Parabacteroides sp D13, version 2.01. It holds 11 reactions and 12 genes.
Reactions are grouped by the subsystem they have in other AGORA2 strains.

1. isochorismate synthase, EC 5.4.99.6
   chorismate <=> Isochorismate  (cytoplasm)
   Genes: 563193.3.1870.peg

2. 2-succinyl-5-enolpyruvyl-6-hydroxy-3-cyclohexene-1-carboxylic-acid synthase, EC 2.2.1.9
   2-Oxoglutarate + H+ + Isochorismate => 2-Succinyl-5-enolpyruvyl-6-hydroxy-3-cyclohexene-1-carboxylate + CO2  (cytoplasm)
   Genes: 563193.3.1871.peg

3. 2-succinyl-6-hydroxy-2,4-cyclohexadiene-1-carboxylate synthase, EC 4.2.99.20
   2-Succinyl-5-enolpyruvyl-6-hydroxy-3-cyclohexene-1-carboxylate => 2-Succinyl-6-hydroxy-2,4-cyclohexadiene-1-carboxylate + Pyruvate  (cytoplasm)
   Genes: 563193.3.1868.peg or 563193.3.1869.peg

4. O-succinylbenzoate-CoA synthase, EC 4.2.1.-
   2-Succinyl-6-hydroxy-2,4-cyclohexadiene-1-carboxylate => H2O + o-Succinylbenzoate  (cytoplasm)
   Genes: 563193.3.1873.peg

5. o-succinylbenzoate-CoA ligase, EC 6.2.1.26
   ATP + CoA + o-Succinylbenzoate => AMP + Diphosphate + O-Succinylbenzoyl-CoA  (cytoplasm)
   Genes: 563193.3.1874.peg

6. naphthoate synthase, EC 4.1.3.36
   O-Succinylbenzoyl-CoA => CoA + 1,4-Dihydroxy-2-naphthoate  (cytoplasm)
   Genes: 563193.3.1872.peg

7. 1,4-dihydroxy-2-naphthoate octaprenyltransferase (EC 2.5.1.74)
   1,4-Dihydroxy-2-naphthoate + Phytyl diphosphate <=> CO2 + Demethylphylloquinone + H+ + Diphosphate  (cytoplasm)
   Genes: 563193.3.peg.2694

8. 2-heptaprenyl-1,4-naphthoquinone methyltransferase (EC 2.1.1.163), EC 2.1.1.-
   S-Adenosyl-L-methionine + Demethylphylloquinone <=> S-Adenosyl-L-homocysteine + H+ + phylloquinone  (cytoplasm)
   Genes: 563193.3.peg.3186 or 563193.3.peg.3186 or 563193.3.peg.697

9. S-adenosylmethione:2-demthylmenaquinone methyltransferase (menaquinone 8)
   2-Demethylmenaquinone 8 + S-Adenosyl-L-methionine <=> S-Adenosyl-L-homocysteine + H+ + Menaquinone 8  (cytoplasm)
   Genes: 563193.3.3186.peg

10. 1,4-dihydroxy-2-naphthoate octaprenyltransferase
   1,4-Dihydroxy-2-naphthoate + all-trans-Octaprenyl diphosphate => 2-Demethylmenaquinone 8 + CO2 + H+ + Diphosphate  (cytoplasm)
   Genes: 563193.3.2694.peg

11. 1,4-dihydroxy-2-naphthoate octaprenyltransferase, EC 2.5.1.74
   1,4-Dihydroxy-2-naphthoate + H+ + all-trans-Octaprenyl diphosphate => 2-Demethylmenaquinol 8 + CO2 + Diphosphate  (cytoplasm)
   Genes: 563193.3.peg.2694

Genes: 563193.3.3186.peg, 563193.3.peg.2694, 563193.3.2694.peg, 563193.3.1870.peg, 563193.3.1872.peg, 563193.3.peg.3186, 563193.3.peg.697, 563193.3.1871.peg, 563193.3.1868.peg, 563193.3.1869.peg, 563193.3.1874.peg, 563193.3.1873.peg